Lysine biosynthesis - Methanogenium sp. S4BF
KEGG pathway mesb00300
Organism: Methanogenium sp. S4BF (Prokaryotes > Archaea > Methanobacteriota > Methanogenium)
Projected from a reference pathway through KEGG orthologs, so not all of it need apply to this organism.
Class: Metabolism > Amino acid metabolism

## Lysine biosynthesis, DAP aminotransferase pathway, aspartate => lysine (module M00527, complete in this genome)
(1) L-Aspartate => 4-Phospho-L-aspartate. ATP + L-Aspartate <=> ADP + 4-Phospho-L-aspartate (R00480, EC 2.7.2.4). Catalysed by aspartate kinase: L1S32_09095.
(2) 4-Phospho-L-aspartate => L-Aspartate 4-semialdehyde. L-Aspartate 4-semialdehyde + Orthophosphate + NADP+ <=> 4-Phospho-L-aspartate + NADPH + H+ (R02291, EC 1.2.1.11). Catalysed by aspartate-semialdehyde dehydrogenase: asd (L1S32_02695).
(3) L-Aspartate 4-semialdehyde => (2S,4S)-4-Hydroxy-2,3,4,5-tetrahydrodipicolinate. L-Aspartate 4-semialdehyde + Pyruvate <=> (2S,4S)-4-Hydroxy-2,3,4,5-tetrahydrodipicolinate + H2O (R10147, EC 4.3.3.7). Catalysed by 4-hydroxy-tetrahydrodipicolinate synthase: dapA (L1S32_02680).
(4) (2S,4S)-4-Hydroxy-2,3,4,5-tetrahydrodipicolinate => 2,3,4,5-Tetrahydrodipicolinate. 2,3,4,5-Tetrahydrodipicolinate + NAD+ + H2O <=> (2S,4S)-4-Hydroxy-2,3,4,5-tetrahydrodipicolinate + NADH + H+ (R04198, EC 1.17.1.8). Catalysed by 4-hydroxy-tetrahydrodipicolinate reductase: dapB (L1S32_02685). Alternatively: 2,3,4,5-Tetrahydrodipicolinate + NADP+ + H2O <=> (2S,4S)-4-Hydroxy-2,3,4,5-tetrahydrodipicolinate + NADPH + H+ (R04199, EC 1.17.1.8). Catalysed by 4-hydroxy-tetrahydrodipicolinate reductase: dapB.
(5) 2,3,4,5-Tetrahydrodipicolinate <=> LL-2,6-Diaminoheptanedioate. LL-2,6-Diaminoheptanedioate + 2-Oxoglutarate <=> 2,3,4,5-Tetrahydrodipicolinate + L-Glutamate + H2O (R07613, EC 2.6.1.83). Catalysed by LL-diaminopimelate aminotransferase: L1S32_04855.
(6) LL-2,6-Diaminoheptanedioate <=> meso-2,6-Diaminoheptanedioate (R02735, EC 5.1.1.7). Catalysed by diaminopimelate epimerase: dapF (L1S32_00730).
(7) meso-2,6-Diaminoheptanedioate => L-Lysine. meso-2,6-Diaminoheptanedioate <=> L-Lysine + CO2 (R00451, EC 4.1.1.20). Catalysed by diaminopimelate decarboxylase: lysA (L1S32_04850).

## Lysine biosynthesis, succinyl-DAP pathway, aspartate => lysine (module M00016, partly present)
(1) L-Aspartate => 4-Phospho-L-aspartate. Reaction R00480 (L1S32_09095), as in step 1 of module M00527.
(2) 4-Phospho-L-aspartate => L-Aspartate 4-semialdehyde. Reaction R02291 (asd), as in step 2 of module M00527.
(3) L-Aspartate 4-semialdehyde => (2S,4S)-4-Hydroxy-2,3,4,5-tetrahydrodipicolinate. Reaction R10147 (dapA), as in step 3 of module M00527.
(4) (2S,4S)-4-Hydroxy-2,3,4,5-tetrahydrodipicolinate => 2,3,4,5-Tetrahydrodipicolinate. Reaction R04198 (dapB), as in step 4 of module M00527. Alternatively: Reaction R04199 (dapB), as in step 4 of module M00527.
(5) 2,3,4,5-Tetrahydrodipicolinate => N-Succinyl-2-L-amino-6-oxoheptanedioate. Reaction R04365. No gene is listed for this step.
(6) N-Succinyl-2-L-amino-6-oxoheptanedioate <=> N-Succinyl-LL-2,6-diaminoheptanedioate. N-Succinyl-LL-2,6-diaminoheptanedioate + 2-Oxoglutarate <=> N-Succinyl-2-L-amino-6-oxoheptanedioate + L-Glutamate (R04475, EC 2.6.1.17). Catalysed by acetylornithine/N-succinyldiaminopimelate aminotransferase: L1S32_07705.
(7) N-Succinyl-LL-2,6-diaminoheptanedioate => LL-2,6-Diaminoheptanedioate. N-Succinyl-LL-2,6-diaminoheptanedioate + H2O <=> Succinate + LL-2,6-Diaminoheptanedioate (R02734, EC 3.5.1.18). Catalysed by succinyl-diaminopimelate desuccinylase: L1S32_02630.
(8) LL-2,6-Diaminoheptanedioate <=> meso-2,6-Diaminoheptanedioate. Reaction R02735 (dapF), as in step 6 of module M00527.
(9) meso-2,6-Diaminoheptanedioate => L-Lysine. Reaction R00451 (lysA), as in step 7 of module M00527.

## Further reactions
  2-Oxoglutarate + Acetyl-CoA => (R)-2-Hydroxybutane-1,2,4-tricarboxylate. Acetyl-CoA + H2O + 2-Oxoglutarate <=> (R)-2-Hydroxybutane-1,2,4-tricarboxylate + CoA (R00271, EC 2.3.3.14). Catalysed by methanogen homocitrate synthase: L1S32_07250.
  (R)-2-Hydroxybutane-1,2,4-tricarboxylate <=> (Z)-But-1-ene-1,2,4-tricarboxylate. (R)-2-Hydroxybutane-1,2,4-tricarboxylate <=> (Z)-But-1-ene-1,2,4-tricarboxylate + H2O (R03444, EC 4.2.1.114). Catalysed by methanogen homoaconitase large subunit: L1S32_07255; methanogen homoaconitase small subunit: L1S32_07260.
  (Z)-But-1-ene-1,2,4-tricarboxylate <=> Homoisocitrate. Homoisocitrate <=> (Z)-But-1-ene-1,2,4-tricarboxylate + H2O (R04371, EC 4.2.1.114). Catalysed by methanogen homoaconitase large subunit: L1S32_07255; methanogen homoaconitase small subunit: L1S32_07260.
  Homoisocitrate <=> 2-Oxoadipate. Homoisocitrate + NAD+ <=> 2-Oxoadipate + CO2 + NADH + H+ (R01934, EC 1.1.1.87). Catalysed by methanogen homoisocitrate dehydrogenase: L1S32_07270.
  2-Oxoadipate <=> L-2-Aminoadipate. L-2-Aminoadipate + 2-Oxoglutarate <=> 2-Oxoadipate + L-Glutamate (R01939, EC 2.6.1.39). Catalysed by 2-aminoadipate transaminase: L1S32_04995, L1S32_10875.
  L-Homoserine <=> L-Aspartate 4-semialdehyde. L-Homoserine + NAD+ <=> L-Aspartate 4-semialdehyde + NADH + H+ (R01773, EC 1.1.1.3). Catalysed by homoserine dehydrogenase: L1S32_03530.
  L-Homoserine <=> L-Aspartate 4-semialdehyde. L-Homoserine + NADP+ <=> L-Aspartate 4-semialdehyde + NADPH + H+ (R01775, EC 1.1.1.3). Catalysed by homoserine dehydrogenase: L1S32_03530.

## Compounds on the reference map, across all species
Acetyl-CoA; 2-Oxoglutarate; L-Lysine; L-Aspartate; L-Homoserine; 2-Oxoadipate; L-Aspartate 4-semialdehyde; N6-(L-1,3-Dicarboxypropyl)-L-lysine; LL-2,6-Diaminoheptanedioate; meso-2,6-Diaminoheptanedioate; L-2-Aminoadipate; (R)-2-Hydroxybutane-1,2,4-tricarboxylate; 4-Phospho-L-aspartate; L-2-Amino-6-oxoheptanedioate; 2,3,4,5-Tetrahydrodipicolinate; (Z)-But-1-ene-1,2,4-tricarboxylate; L-2-Aminoadipate 6-semialdehyde; N6-Acetyl-LL-2,6-diaminoheptanedioate; N-Succinyl-LL-2,6-diaminoheptanedioate; N-Succinyl-2-L-amino-6-oxoheptanedioate; UDP-N-acetylmuramoyl-L-alanyl-gamma-D-glutamyl-meso-2,6-diaminopimelate; UDP-N-acetylmuramoyl-L-alanyl-D-glutamyl-6-carboxy-L-lysyl-D-alanyl-D-alanine; alpha-Aminoadipoyl-S-acyl enzyme; N-Acetyl-L-2-amino-6-oxopimelate; L-2-Aminoadipate adenylate; Homoisocitrate; L-Pyrrolysine; LysW-gamma-L-alpha-aminoadipate; LysW-gamma-L-alpha-aminoadipyl 6-phosphate; LysW-gamma-L-alpha-aminoadipate 6-semialdehyde; LysW-gamma-L-lysine; (2S,4S)-4-Hydroxy-2,3,4,5-tetrahydrodipicolinate; (2R,3R)-3-Methylornithine; (2R,3R)-3-Methylornithinyl-N6-lysine; (2R,3R)-3-Methylglutamyl-5-semialdehyde-N6-lysine

## Modules complete in this genome
  Lysine biosynthesis, DAP aminotransferase pathway, aspartate => lysine (M00527)
  2-Oxocarboxylic acid chain extension, 2-oxoglutarate => 2-oxoadipate => 2-oxopimelate => 2-oxosuberate (M00608)

## Related pathways
  Glycolysis / Gluconeogenesis; Citrate cycle (TCA cycle); Alanine, aspartate and glutamate metabolism; Glycine, serine and threonine metabolism; Lysine degradation; Pyruvate metabolism
